AMP biosynthesis via de novo pathway in Streptosporangium roseum DSM 43021

Class: Purine metabolism. Proteins placed by automatic annotation (unreviewed entries).

Sub-pathway: AMP from IMP
Step 1 of 2: adenylosuccinate synthase (EC 6.3.4.4). Genes: purA (Sros_0389, D2B113), purA (Sros_8967, D2B953)
  IMP + L-aspartate + GTP = N(6)-(1,2-dicarboxyethyl)-AMP + GDP + phosphate + 2 H(+) [RHEA:15753]
Step 2 of 2: adenylosuccinate lyase (EC 4.3.2.2). Genes: Sros_4439 (D2B1K7)
  N(6)-(1,2-dicarboxyethyl)-AMP = fumarate + AMP [RHEA:16853]
  (2S)-2-[5-amino-1-(5-phospho-beta-D-ribosyl)imidazole-4-carboxamido]succinate = 5-amino-1-(5-phospho-beta-D-ribosyl)imidazole-4-carboxamide + fumarate [RHEA:23920]
